A KEGG organism pathway
Organism: Leeuwenhoekiella palythoae (Prokaryotes > Bacteria > Bacteroidota > Leeuwenhoekiella)
Derived from the reference map by orthology, which does not show that the pathway is active here.
Only part of this genome's gene assignments is listed here.

## Genes
- ffs (LDL79_01815): signal recognition particle 4.5S RNA [K01983]
- secA (LDL79_02985): preprotein translocase subunit SecA [K03070; EC 7.4.2.8]
- secE (LDL79_03175): preprotein translocase subunit SecE [K03073]
- secG (LDL79_10800): preprotein translocase subunit SecG [K03075]
- secY (LDL79_11450): preprotein translocase subunit SecY [K03076]
- lepB (LDL79_16770): signal peptidase I [K03100; EC 3.4.21.89]
- LDL79_07895: lipoprotein signal peptidase [K03101; EC 3.4.23.36]
- LDL79_09810: lipoprotein signal peptidase [K03101; EC 3.4.23.36]
- ffh (LDL79_11570): signal recognition particle protein [K03106; EC 3.6.5.4]
- ftsY (LDL79_13815): fused signal recognition particle receptor [K03110]
- tatC (LDL79_03725): sec-independent protein translocase protein TatC [K03118]
- yajC (LDL79_16880): preprotein translocase subunit YajC [K03210]
- yidC (LDL79_03455): YidC/Oxa1 family membrane protein insertase [K03217]
- secDF (LDL79_11665): SecD/SecF fusion protein [K12257]

This pathway is Protein export - Leeuwenhoekiella palythoae.
KEGG pathway lpal03060
Class: Genetic Information Processing > Folding, sorting and degradation
